# Sopen11g025790 targets (part 1 of 4)

Organism: Solanum pennellii
Source: PlantRegMap
Method: promoter scan with the factor's binding motif, no further support

Genes with the motif in their promoter (6464):
Sopen00g001030, Sopen00g001050, Sopen00g001490, Sopen00g001630, Sopen00g002400, Sopen00g002430, Sopen00g002530, Sopen00g002670, Sopen00g003100, Sopen00g003170, Sopen00g003220, Sopen00g003240, Sopen00g003260, Sopen00g003900, Sopen00g004080, Sopen00g004270, Sopen00g004280, Sopen00g004310, Sopen00g004350, Sopen00g004570, Sopen00g004590, Sopen00g004730, Sopen00g005150, Sopen00g005290, Sopen00g005760,
Sopen00g006170, Sopen00g006430, Sopen00g006460, Sopen00g006830, Sopen00g007290, Sopen00g007380, Sopen00g007600, Sopen00g007720, Sopen00g007990, Sopen00g008100, Sopen00g008120, Sopen00g008330, Sopen00g008400, Sopen00g008730, Sopen00g008760, Sopen00g008830, Sopen00g009150, Sopen00g009170, Sopen00g009260, Sopen00g009360, Sopen00g009430, Sopen00g009470, Sopen00g009550, Sopen00g009810, Sopen00g009940,
Sopen00g010110, Sopen00g010180, Sopen00g010430, Sopen00g010510, Sopen00g010550, Sopen00g010700, Sopen00g010710, Sopen00g010800, Sopen00g010900, Sopen00g011030, Sopen00g011090, Sopen00g011680, Sopen00g012000, Sopen00g012230, Sopen00g012410, Sopen00g012520, Sopen00g012550, Sopen00g012820, Sopen00g012850, Sopen00g013160, Sopen00g013300, Sopen00g013370, Sopen00g013410, Sopen00g013500, Sopen00g013550,
Sopen00g013750, Sopen00g013830, Sopen00g013990, Sopen00g014060, Sopen00g014090, Sopen00g014280, Sopen01g001030, Sopen01g001150, Sopen01g001170, Sopen01g001180, Sopen01g001290, Sopen01g001300, Sopen01g001310, Sopen01g001340, Sopen01g001370, Sopen01g001410, Sopen01g001420, Sopen01g001520, Sopen01g001600, Sopen01g001610, Sopen01g001650, Sopen01g001680, Sopen01g001700, Sopen01g001770, Sopen01g001830,
Sopen01g001840, Sopen01g001890, Sopen01g001910, Sopen01g001920, Sopen01g001940, Sopen01g001980, Sopen01g002000, Sopen01g002050, Sopen01g002110, Sopen01g002150, Sopen01g002300, Sopen01g002320, Sopen01g002420, Sopen01g002580, Sopen01g002640, Sopen01g002670, Sopen01g002680, Sopen01g002750, Sopen01g002780, Sopen01g002920, Sopen01g002940, Sopen01g002960, Sopen01g003010, Sopen01g003020, Sopen01g003030,
Sopen01g003120, Sopen01g003170, Sopen01g003220, Sopen01g003340, Sopen01g003380, Sopen01g003390, Sopen01g003400, Sopen01g003420, Sopen01g003510, Sopen01g003540, Sopen01g003680, Sopen01g003730, Sopen01g003790, Sopen01g003890, Sopen01g003910, Sopen01g003930, Sopen01g003950, Sopen01g004020, Sopen01g004070, Sopen01g004120, Sopen01g004170, Sopen01g004210, Sopen01g004260, Sopen01g004270, Sopen01g004320,
Sopen01g004370, Sopen01g004570, Sopen01g004580, Sopen01g004660, Sopen01g004670, Sopen01g004720, Sopen01g004830, Sopen01g004920, Sopen01g004980, Sopen01g004990, Sopen01g005020, Sopen01g005030, Sopen01g005140, Sopen01g005250, Sopen01g005310, Sopen01g005320, Sopen01g005350, Sopen01g005370, Sopen01g005380, Sopen01g005390, Sopen01g005500, Sopen01g005540, Sopen01g005550, Sopen01g005570, Sopen01g005580,
Sopen01g005590, Sopen01g005610, Sopen01g005620, Sopen01g005650, Sopen01g005670, Sopen01g005750, Sopen01g005770, Sopen01g005790, Sopen01g005950, Sopen01g006000, Sopen01g006170, Sopen01g006250, Sopen01g006270, Sopen01g006300, Sopen01g006350, Sopen01g006570, Sopen01g006580, Sopen01g006680, Sopen01g006700, Sopen01g006710, Sopen01g006810, Sopen01g006910, Sopen01g006950, Sopen01g007050, Sopen01g007250,
Sopen01g007270, Sopen01g007300, Sopen01g007400, Sopen01g007430, Sopen01g007570, Sopen01g007990, Sopen01g008250, Sopen01g008490, Sopen01g008850, Sopen01g008890, Sopen01g009200, Sopen01g009500, Sopen01g009520, Sopen01g009550, Sopen01g009660, Sopen01g009750, Sopen01g009810, Sopen01g010070, Sopen01g010120, Sopen01g010150, Sopen01g010240, Sopen01g010270, Sopen01g010330, Sopen01g010400, Sopen01g010410,
Sopen01g011010, Sopen01g011020, Sopen01g011060, Sopen01g011160, Sopen01g011170, Sopen01g011260, Sopen01g011270, Sopen01g011300, Sopen01g011380, Sopen01g011410, Sopen01g011470, Sopen01g011590, Sopen01g011600, Sopen01g011670, Sopen01g011720, Sopen01g011740, Sopen01g011830, Sopen01g011840, Sopen01g011930, Sopen01g011950, Sopen01g012010, Sopen01g012030, Sopen01g012080, Sopen01g012230, Sopen01g012300,
Sopen01g012570, Sopen01g012610, Sopen01g012880, Sopen01g012900, Sopen01g013120, Sopen01g013200, Sopen01g013210, Sopen01g013250, Sopen01g013510, Sopen01g013620, Sopen01g013800, Sopen01g013860, Sopen01g013900, Sopen01g013970, Sopen01g014080, Sopen01g014220, Sopen01g014250, Sopen01g014260, Sopen01g014610, Sopen01g014690, Sopen01g014820, Sopen01g015000, Sopen01g015400, Sopen01g015510, Sopen01g015520,
Sopen01g015600, Sopen01g015630, Sopen01g015830, Sopen01g015930, Sopen01g015960, Sopen01g016220, Sopen01g016440, Sopen01g016470, Sopen01g016650, Sopen01g016930, Sopen01g016950, Sopen01g016960, Sopen01g016990, Sopen01g017000, Sopen01g017150, Sopen01g017550, Sopen01g017560, Sopen01g017640, Sopen01g017770, Sopen01g017810, Sopen01g018020, Sopen01g018130, Sopen01g018270, Sopen01g018600, Sopen01g018830,
Sopen01g018840, Sopen01g019010, Sopen01g019050, Sopen01g019070, Sopen01g019100, Sopen01g019140, Sopen01g019280, Sopen01g019400, Sopen01g019630, Sopen01g019670, Sopen01g019690, Sopen01g019870, Sopen01g020140, Sopen01g020370, Sopen01g020390, Sopen01g020630, Sopen01g020740, Sopen01g021060, Sopen01g021080, Sopen01g021160, Sopen01g021550, Sopen01g021750, Sopen01g021770, Sopen01g021790, Sopen01g021810,
Sopen01g022090, Sopen01g022350, Sopen01g022390, Sopen01g022550, Sopen01g022560, Sopen01g022580, Sopen01g022590, Sopen01g022790, Sopen01g022820, Sopen01g022830, Sopen01g022890, Sopen01g023160, Sopen01g023220, Sopen01g023260, Sopen01g023280, Sopen01g023380, Sopen01g023510, Sopen01g023660, Sopen01g023890, Sopen01g024110, Sopen01g024160, Sopen01g024270, Sopen01g024280, Sopen01g024300, Sopen01g024320,
Sopen01g024400, Sopen01g024510, Sopen01g024530, Sopen01g024670, Sopen01g024840, Sopen01g024970, Sopen01g024990, Sopen01g025080, Sopen01g025150, Sopen01g025170, Sopen01g025280, Sopen01g025300, Sopen01g025410, Sopen01g025640, Sopen01g025730, Sopen01g025770, Sopen01g025830, Sopen01g026060, Sopen01g026110, Sopen01g026250, Sopen01g026400, Sopen01g026500, Sopen01g026550, Sopen01g026590, Sopen01g026710,
Sopen01g026770, Sopen01g026830, Sopen01g026950, Sopen01g027060, Sopen01g027090, Sopen01g027100, Sopen01g027120, Sopen01g027170, Sopen01g027180, Sopen01g027240, Sopen01g027280, Sopen01g027320, Sopen01g027340, Sopen01g027460, Sopen01g027510, Sopen01g027660, Sopen01g027810, Sopen01g027880, Sopen01g027970, Sopen01g028270, Sopen01g028340, Sopen01g028370, Sopen01g028470, Sopen01g028480, Sopen01g028490,
Sopen01g028710, Sopen01g028720, Sopen01g028750, Sopen01g028820, Sopen01g028890, Sopen01g028900, Sopen01g028910, Sopen01g028970, Sopen01g028980, Sopen01g028990, Sopen01g029030, Sopen01g029040, Sopen01g029130, Sopen01g029140, Sopen01g029230, Sopen01g029250, Sopen01g029310, Sopen01g029370, Sopen01g029490, Sopen01g029540, Sopen01g029560, Sopen01g029620, Sopen01g029680, Sopen01g029700, Sopen01g029710,
Sopen01g029750, Sopen01g029840, Sopen01g029860, Sopen01g030010, Sopen01g030020, Sopen01g030050, Sopen01g030070, Sopen01g030120, Sopen01g030200, Sopen01g030280, Sopen01g030290, Sopen01g030370, Sopen01g030380, Sopen01g030520, Sopen01g030570, Sopen01g030650, Sopen01g030750, Sopen01g030780, Sopen01g030790, Sopen01g030800, Sopen01g030980, Sopen01g031010, Sopen01g031050, Sopen01g031100, Sopen01g031120,
Sopen01g031210, Sopen01g031250, Sopen01g031300, Sopen01g031310, Sopen01g031340, Sopen01g031380, Sopen01g031430, Sopen01g031450, Sopen01g031470, Sopen01g031530, Sopen01g031540, Sopen01g031550, Sopen01g031570, Sopen01g031580, Sopen01g031690, Sopen01g031710, Sopen01g031830, Sopen01g031850, Sopen01g032020, Sopen01g032200, Sopen01g032210, Sopen01g032240, Sopen01g032290, Sopen01g032320, Sopen01g032340,
Sopen01g032350, Sopen01g032410, Sopen01g032420, Sopen01g032440, Sopen01g032470, Sopen01g032550, Sopen01g032600, Sopen01g032620, Sopen01g032750, Sopen01g032810, Sopen01g032820, Sopen01g032880, Sopen01g032980, Sopen01g033030, Sopen01g033040, Sopen01g033180, Sopen01g033210, Sopen01g033260, Sopen01g033320, Sopen01g033340, Sopen01g033430, Sopen01g033460, Sopen01g033480, Sopen01g033570, Sopen01g033780,
Sopen01g033800, Sopen01g033830, Sopen01g033960, Sopen01g034010, Sopen01g034030, Sopen01g034050, Sopen01g034130, Sopen01g034140, Sopen01g034190, Sopen01g034200, Sopen01g034210, Sopen01g034230, Sopen01g034250, Sopen01g034260, Sopen01g034320, Sopen01g034340, Sopen01g034390, Sopen01g034430, Sopen01g034460, Sopen01g034490, Sopen01g034500, Sopen01g034530, Sopen01g034540, Sopen01g034560, Sopen01g034620,
Sopen01g034630, Sopen01g034650, Sopen01g034670, Sopen01g034690, Sopen01g034890, Sopen01g034910, Sopen01g034940, Sopen01g034960, Sopen01g035050, Sopen01g035280, Sopen01g035310, Sopen01g035320, Sopen01g035340, Sopen01g035350, Sopen01g035370, Sopen01g035390, Sopen01g035440, Sopen01g035470, Sopen01g035510, Sopen01g035560, Sopen01g035620, Sopen01g035670, Sopen01g035680, Sopen01g035690, Sopen01g035750,
Sopen01g035780, Sopen01g035850, Sopen01g035860, Sopen01g035890, Sopen01g035910, Sopen01g035950, Sopen01g036000, Sopen01g036070, Sopen01g036100, Sopen01g036110, Sopen01g036120, Sopen01g036180, Sopen01g036290, Sopen01g036330, Sopen01g036440, Sopen01g036470, Sopen01g036480, Sopen01g036560, Sopen01g036620, Sopen01g036640, Sopen01g036670, Sopen01g036680, Sopen01g036710, Sopen01g036720, Sopen01g036730,
Sopen01g036740, Sopen01g036780, Sopen01g036930, Sopen01g036990, Sopen01g037020, Sopen01g037040, Sopen01g037060, Sopen01g037100, Sopen01g037120, Sopen01g037130, Sopen01g037140, Sopen01g037180, Sopen01g037350, Sopen01g037360, Sopen01g037420, Sopen01g037430, Sopen01g037520, Sopen01g037560, Sopen01g037580, Sopen01g037700, Sopen01g037730, Sopen01g037750, Sopen01g037780, Sopen01g037810, Sopen01g037860,
Sopen01g037870, Sopen01g037920, Sopen01g037930, Sopen01g037970, Sopen01g038000, Sopen01g038010, Sopen01g038090, Sopen01g038110, Sopen01g038190, Sopen01g038200, Sopen01g038380, Sopen01g038480, Sopen01g038490, Sopen01g038570, Sopen01g038640, Sopen01g038690, Sopen01g038700, Sopen01g038720, Sopen01g038730, Sopen01g038740, Sopen01g038770, Sopen01g038880, Sopen01g038950, Sopen01g038980, Sopen01g039010,
Sopen01g039020, Sopen01g039030, Sopen01g039090, Sopen01g039110, Sopen01g039140, Sopen01g039220, Sopen01g039230, Sopen01g039270, Sopen01g039280, Sopen01g039380, Sopen01g039390, Sopen01g039400, Sopen01g039430, Sopen01g039440, Sopen01g039480, Sopen01g039520, Sopen01g039540, Sopen01g039590, Sopen01g039730, Sopen01g039760, Sopen01g039900, Sopen01g039910, Sopen01g039920, Sopen01g040000, Sopen01g040080,
Sopen01g040140, Sopen01g040210, Sopen01g040220, Sopen01g040240, Sopen01g040290, Sopen01g040470, Sopen01g040480, Sopen01g040490, Sopen01g040500, Sopen01g040540, Sopen01g040600, Sopen01g040690, Sopen01g040790, Sopen01g040800, Sopen01g040850, Sopen01g040860, Sopen01g040950, Sopen01g040960, Sopen01g040980, Sopen01g041100, Sopen01g041150, Sopen01g041170, Sopen01g041180, Sopen01g041210, Sopen01g041220,
Sopen01g041270, Sopen01g041380, Sopen01g041390, Sopen01g041440, Sopen01g041480, Sopen01g041490, Sopen01g041500, Sopen01g041510, Sopen01g041540, Sopen01g041650, Sopen01g041770, Sopen01g041810, Sopen01g041820, Sopen01g041870, Sopen01g041890, Sopen01g041900, Sopen01g041910, Sopen01g041960, Sopen01g041990, Sopen01g042130, Sopen01g042150, Sopen01g042160, Sopen01g042190, Sopen01g042250, Sopen01g042470,
Sopen01g042690, Sopen01g042700, Sopen01g042720, Sopen01g042730, Sopen01g042740, Sopen01g042780, Sopen01g042810, Sopen01g042830, Sopen01g042920, Sopen01g042930, Sopen01g042950, Sopen01g043070, Sopen01g043110, Sopen01g043130, Sopen01g043310, Sopen01g043350, Sopen01g043400, Sopen01g043440, Sopen01g043470, Sopen01g043520, Sopen01g043530, Sopen01g043630, Sopen01g043640, Sopen01g043650, Sopen01g043730,
Sopen01g043800, Sopen01g043810, Sopen01g043830, Sopen01g043920, Sopen01g043930, Sopen01g043980, Sopen01g043990, Sopen01g044070, Sopen01g044100, Sopen01g044220, Sopen01g044240, Sopen01g044310, Sopen01g044340, Sopen01g044350, Sopen01g044400, Sopen01g044450, Sopen01g044460, Sopen01g044540, Sopen01g044550, Sopen01g044570, Sopen01g044600, Sopen01g044630, Sopen01g044660, Sopen01g044700, Sopen01g044720,
Sopen01g044760, Sopen01g044780, Sopen01g044790, Sopen01g044810, Sopen01g044840, Sopen01g044860, Sopen01g044900, Sopen01g044930, Sopen01g044950, Sopen01g044980, Sopen01g045000, Sopen01g045030, Sopen01g045070, Sopen01g045140, Sopen01g045200, Sopen01g045250, Sopen01g045300, Sopen01g045370, Sopen01g045410, Sopen01g045470, Sopen01g045550, Sopen01g045610, Sopen01g045620, Sopen01g045640, Sopen01g045660,
Sopen01g045680, Sopen01g045730, Sopen01g045750, Sopen01g045790, Sopen01g045880, Sopen01g045920, Sopen01g045980, Sopen01g045990, Sopen01g046000, Sopen01g046050, Sopen01g046080, Sopen01g046110, Sopen01g046120, Sopen01g046140, Sopen01g046180, Sopen01g046200, Sopen01g046330, Sopen01g046360, Sopen01g046410, Sopen01g046430, Sopen01g046530, Sopen01g046700, Sopen01g046710, Sopen01g046760, Sopen01g046800,
Sopen01g046850, Sopen01g046880, Sopen01g047010, Sopen01g047060, Sopen01g047170, Sopen01g047190, Sopen01g047220, Sopen01g047230, Sopen01g047270, Sopen01g047280, Sopen01g047320, Sopen01g047510, Sopen01g047670, Sopen01g047720, Sopen01g047740, Sopen01g047760, Sopen01g047790, Sopen01g047820, Sopen01g047840, Sopen01g047870, Sopen01g047940, Sopen01g047950, Sopen01g047990, Sopen01g048030, Sopen01g048070,
Sopen01g048140, Sopen01g048150, Sopen01g048240, Sopen01g048260, Sopen01g048310, Sopen01g048370, Sopen01g048390, Sopen01g048550, Sopen01g048630, Sopen01g048680, Sopen01g048710, Sopen01g048750, Sopen01g048830, Sopen01g048840, Sopen01g048910, Sopen01g049070, Sopen01g049080, Sopen01g049110, Sopen01g049120, Sopen01g049220, Sopen01g049240, Sopen01g049360, Sopen01g049500, Sopen01g049530, Sopen01g049580,
Sopen01g049600, Sopen01g049610, Sopen01g049640, Sopen01g049760, Sopen01g049840, Sopen01g049880, Sopen01g049940, Sopen01g049980, Sopen01g050070, Sopen01g050130, Sopen01g050230, Sopen01g050280, Sopen01g050300, Sopen01g050350, Sopen01g050360, Sopen01g050370, Sopen01g050420, Sopen01g050430, Sopen01g050470, Sopen01g050530, Sopen01g050590, Sopen01g050600, Sopen01g050670, Sopen01g050710, Sopen01g050740,
Sopen01g050840, Sopen01g050880, Sopen01g050890, Sopen01g050910, Sopen01g050940, Sopen01g050970, Sopen01g051250, Sopen01g051260, Sopen01g051270, Sopen01g051320, Sopen01g051380, Sopen01g051440, Sopen01g051540, Sopen01g051550, Sopen01g051570, Sopen01g051580, Sopen01g051620, Sopen01g051840, Sopen01g051970, Sopen01g051990, Sopen01g052000, Sopen01g052010, Sopen01g052060, Sopen01g052070, Sopen01g052080,
Sopen01g052160, Sopen01g052170, Sopen01g052220, Sopen01g052260, Sopen01g052300, Sopen01g052320, Sopen01g052330, Sopen01g052380, Sopen01g052390, Sopen01g052460, Sopen01g052480, Sopen01g052550, Sopen01g052570, Sopen01g052590, Sopen01g052610, Sopen01g052680, Sopen01g052900, Sopen01g053050, Sopen01g053070, Sopen01g053080, Sopen01g053100, Sopen01g053150, Sopen01g053200, Sopen01g053210, Sopen01g053250,
Sopen01g053310, Sopen01g053330, Sopen01g053380, Sopen01g053390, Sopen01g053460, Sopen01g053490, Sopen01g053500, Sopen01g053520, Sopen01g053540, Sopen01g053550, Sopen01g053560, Sopen01g053640, Sopen01g053740, Sopen01g053820, Sopen01g053940, Sopen01g053970, Sopen01g053980, Sopen01g053990, Sopen01g054090, Sopen01g054110, Sopen01g054120, Sopen01g054130, Sopen01g054140, Sopen01g054160, Sopen01g054200,
Sopen01g054340, Sopen02g001300, Sopen02g001310, Sopen02g001450, Sopen02g001570, Sopen02g001580, Sopen02g001690, Sopen02g001700, Sopen02g001990, Sopen02g002200, Sopen02g002290, Sopen02g002330, Sopen02g002340, Sopen02g002380, Sopen02g002590, Sopen02g002750, Sopen02g003070, Sopen02g003110, Sopen02g003120, Sopen02g003190, Sopen02g003250, Sopen02g003370, Sopen02g003650, Sopen02g003740, Sopen02g003770,
Sopen02g003890, Sopen02g003930, Sopen02g003950, Sopen02g004110, Sopen02g004220, Sopen02g004250, Sopen02g004370, Sopen02g004440, Sopen02g004600, Sopen02g004650, Sopen02g004890, Sopen02g004920, Sopen02g005660, Sopen02g005740, Sopen02g005780, Sopen02g005810, Sopen02g005860, Sopen02g005870, Sopen02g006170, Sopen02g006300, Sopen02g006330, Sopen02g006430, Sopen02g006540, Sopen02g006740, Sopen02g006800,
Sopen02g006920, Sopen02g007350, Sopen02g007530, Sopen02g007540, Sopen02g007840, Sopen02g008010, Sopen02g008060, Sopen02g008430, Sopen02g008580, Sopen02g008610, Sopen02g008900, Sopen02g008950, Sopen02g009210, Sopen02g009260, Sopen02g009460, Sopen02g009650, Sopen02g009830, Sopen02g009870, Sopen02g009890, Sopen02g009960, Sopen02g010030, Sopen02g010090, Sopen02g010100, Sopen02g010230, Sopen02g010340,
Sopen02g010760, Sopen02g010800, Sopen02g010900, Sopen02g011120, Sopen02g011160, Sopen02g011310, Sopen02g011350, Sopen02g011410, Sopen02g011460, Sopen02g011600, Sopen02g011660, Sopen02g011770, Sopen02g011800, Sopen02g011820, Sopen02g011880, Sopen02g011930, Sopen02g012060, Sopen02g012100, Sopen02g012130, Sopen02g012210, Sopen02g012240, Sopen02g012300, Sopen02g012430, Sopen02g012450, Sopen02g012520,
Sopen02g012570, Sopen02g012780, Sopen02g012840, Sopen02g012890, Sopen02g013010, Sopen02g013250, Sopen02g013270, Sopen02g013300, Sopen02g013410, Sopen02g013530, Sopen02g013540, Sopen02g013630, Sopen02g013710, Sopen02g013760, Sopen02g013780, Sopen02g013810, Sopen02g013850, Sopen02g013990, Sopen02g014060, Sopen02g014090, Sopen02g014170, Sopen02g014230, Sopen02g014240, Sopen02g014270, Sopen02g014320,
Sopen02g014360, Sopen02g014420, Sopen02g014490, Sopen02g014510, Sopen02g014520, Sopen02g014560, Sopen02g014690, Sopen02g014700, Sopen02g014720, Sopen02g014780, Sopen02g014840, Sopen02g014900, Sopen02g015140, Sopen02g015150, Sopen02g015170, Sopen02g015230, Sopen02g015240, Sopen02g015260, Sopen02g015390, Sopen02g015460, Sopen02g015470, Sopen02g015520, Sopen02g015540, Sopen02g015620, Sopen02g015660,
Sopen02g015700, Sopen02g015720, Sopen02g015750, Sopen02g015770, Sopen02g015820, Sopen02g015970, Sopen02g016060, Sopen02g016140, Sopen02g016250, Sopen02g016430, Sopen02g016470, Sopen02g016520, Sopen02g016640, Sopen02g016660, Sopen02g016670, Sopen02g016770, Sopen02g016780, Sopen02g016790, Sopen02g016880, Sopen02g016890, Sopen02g016920, Sopen02g016980, Sopen02g017020, Sopen02g017040, Sopen02g017060,
Sopen02g017070, Sopen02g017100, Sopen02g017110, Sopen02g017120, Sopen02g017130, Sopen02g017190, Sopen02g017290, Sopen02g017300, Sopen02g017370, Sopen02g017540, Sopen02g017650, Sopen02g017780, Sopen02g017850, Sopen02g017900, Sopen02g018040, Sopen02g018110, Sopen02g018140, Sopen02g018180, Sopen02g018300, Sopen02g018410, Sopen02g018420, Sopen02g018470, Sopen02g018520, Sopen02g018600, Sopen02g018610,
Sopen02g018620, Sopen02g018670, Sopen02g018740, Sopen02g018770, Sopen02g018860, Sopen02g018890, Sopen02g018980, Sopen02g019030, Sopen02g019200, Sopen02g019310, Sopen02g019320, Sopen02g019370, Sopen02g019380, Sopen02g019560, Sopen02g019620, Sopen02g019700, Sopen02g019800, Sopen02g019810, Sopen02g019880, Sopen02g019890, Sopen02g019910, Sopen02g019990, Sopen02g020110, Sopen02g020120, Sopen02g020130,
Sopen02g020200, Sopen02g020210, Sopen02g020230, Sopen02g020260, Sopen02g020310, Sopen02g020360, Sopen02g020380, Sopen02g020400, Sopen02g020460, Sopen02g020560, Sopen02g020570, Sopen02g020600, Sopen02g020680, Sopen02g020770, Sopen02g020800, Sopen02g020870, Sopen02g020940, Sopen02g020960, Sopen02g020980, Sopen02g021000, Sopen02g021060, Sopen02g021100, Sopen02g021110, Sopen02g021120, Sopen02g021160,
Sopen02g021220, Sopen02g021290, Sopen02g021450, Sopen02g021470, Sopen02g021490, Sopen02g021510, Sopen02g021520, Sopen02g021560, Sopen02g021580, Sopen02g021590, Sopen02g021640, Sopen02g021660, Sopen02g021690, Sopen02g021700, Sopen02g021750, Sopen02g021780, Sopen02g021900, Sopen02g021910, Sopen02g021930, Sopen02g021940, Sopen02g021960, Sopen02g021980, Sopen02g022020, Sopen02g022040, Sopen02g022150,
Sopen02g022160, Sopen02g022170, Sopen02g022180, Sopen02g022240, Sopen02g022290, Sopen02g022310, Sopen02g022510, Sopen02g022540, Sopen02g022560, Sopen02g022610, Sopen02g022620, Sopen02g022640, Sopen02g022680, Sopen02g022750, Sopen02g022760, Sopen02g022770, Sopen02g022790, Sopen02g022810, Sopen02g022860, Sopen02g022870, Sopen02g022880, Sopen02g022920, Sopen02g022940, Sopen02g022960, Sopen02g023010,
Sopen02g023050, Sopen02g023060, Sopen02g023080, Sopen02g023100, Sopen02g023140, Sopen02g023160, Sopen02g023170, Sopen02g023220, Sopen02g023270, Sopen02g023280, Sopen02g023380, Sopen02g023390, Sopen02g023460, Sopen02g023610, Sopen02g023620, Sopen02g023650, Sopen02g023660, Sopen02g023770, Sopen02g023790, Sopen02g023850, Sopen02g023900, Sopen02g023930, Sopen02g023940, Sopen02g024010, Sopen02g024100,
Sopen02g024110, Sopen02g024160, Sopen02g024290, Sopen02g024320, Sopen02g024330, Sopen02g024340, Sopen02g024350, Sopen02g024460, Sopen02g024470, Sopen02g024520, Sopen02g024540, Sopen02g024620, Sopen02g024630, Sopen02g024680, Sopen02g024690, Sopen02g024830, Sopen02g024960, Sopen02g024970, Sopen02g025010, Sopen02g025040, Sopen02g025060, Sopen02g025320, Sopen02g025330, Sopen02g025360, Sopen02g025400,
Sopen02g025450, Sopen02g025580, Sopen02g025590, Sopen02g025610, Sopen02g025680, Sopen02g025690, Sopen02g025750, Sopen02g025790, Sopen02g025840, Sopen02g025850, Sopen02g025890, Sopen02g025900, Sopen02g025910, Sopen02g026040, Sopen02g026090, Sopen02g026100, Sopen02g026150, Sopen02g026260, Sopen02g026290, Sopen02g026340, Sopen02g026370, Sopen02g026380, Sopen02g026430, Sopen02g026460, Sopen02g026540,
Sopen02g026550, Sopen02g026570, Sopen02g026650, Sopen02g026740, Sopen02g026870, Sopen02g026900, Sopen02g026920, Sopen02g027030, Sopen02g027060, Sopen02g027110, Sopen02g027250, Sopen02g027270, Sopen02g027310, Sopen02g027340, Sopen02g027360, Sopen02g027370, Sopen02g027420, Sopen02g027480, Sopen02g027490, Sopen02g027500, Sopen02g027600, Sopen02g027610, Sopen02g027640, Sopen02g027650, Sopen02g027820,
Sopen02g027890, Sopen02g027950, Sopen02g028040, Sopen02g028090, Sopen02g028100, Sopen02g028110, Sopen02g028170, Sopen02g028180, Sopen02g028250, Sopen02g028260, Sopen02g028270, Sopen02g028320, Sopen02g028330, Sopen02g028450, Sopen02g028600, Sopen02g028610, Sopen02g028710, Sopen02g028740, Sopen02g028750, Sopen02g028830, Sopen02g028940, Sopen02g029150, Sopen02g029180, Sopen02g029200, Sopen02g029260,
Sopen02g029270, Sopen02g029290, Sopen02g029300, Sopen02g029390, Sopen02g029400, Sopen02g029560, Sopen02g029580, Sopen02g029590, Sopen02g029680, Sopen02g029730, Sopen02g029780, Sopen02g029790, Sopen02g029850, Sopen02g029880, Sopen02g029920, Sopen02g029980, Sopen02g030070, Sopen02g030100, Sopen02g030160, Sopen02g030240, Sopen02g030270, Sopen02g030470, Sopen02g030570, Sopen02g030580, Sopen02g030590,
Sopen02g030620, Sopen02g030630, Sopen02g030640, Sopen02g030650, Sopen02g030660, Sopen02g030670, Sopen02g030680, Sopen02g030710, Sopen02g030720, Sopen02g030760, Sopen02g030810, Sopen02g030870, Sopen02g030900, Sopen02g031010, Sopen02g031020, Sopen02g031130, Sopen02g031190, Sopen02g031210, Sopen02g031290, Sopen02g031530, Sopen02g031540, Sopen02g031560, Sopen02g031700, Sopen02g031740, Sopen02g031750,
Sopen02g031780, Sopen02g031800, Sopen02g031840, Sopen02g031950, Sopen02g032010, Sopen02g032100, Sopen02g032150, Sopen02g032170, Sopen02g032200, Sopen02g032370, Sopen02g032510, Sopen02g032580, Sopen02g032650, Sopen02g032660, Sopen02g032780, Sopen02g032820, Sopen02g032840, Sopen02g032870, Sopen02g032880, Sopen02g032890, Sopen02g032930, Sopen02g033010, Sopen02g033030, Sopen02g033040, Sopen02g033080,
Sopen02g033190, Sopen02g033230, Sopen02g033260, Sopen02g033400, Sopen02g033510, Sopen02g033520, Sopen02g033540, Sopen02g033560, Sopen02g033580, Sopen02g033610, Sopen02g033620, Sopen02g033900, Sopen02g034030, Sopen02g034070, Sopen02g034110, Sopen02g034270, Sopen02g034280, Sopen02g034290, Sopen02g034310, Sopen02g034360, Sopen02g034380, Sopen02g034410, Sopen02g034460, Sopen02g034500, Sopen02g034520,
Sopen02g034530, Sopen02g034550, Sopen02g034580, Sopen02g034680, Sopen02g034690, Sopen02g034850, Sopen02g034950, Sopen02g035080, Sopen02g035090, Sopen02g035160, Sopen02g035180, Sopen02g035390, Sopen02g035450, Sopen02g035460, Sopen02g035470, Sopen02g035550, Sopen02g035560, Sopen02g035630, Sopen02g035650, Sopen02g035690, Sopen02g035700, Sopen02g035730, Sopen02g035810, Sopen02g035900, Sopen02g035910,
Sopen02g035930, Sopen02g035970, Sopen02g035990, Sopen02g036030, Sopen02g036040, Sopen02g036050, Sopen02g036090, Sopen02g036130, Sopen02g036150, Sopen02g036170, Sopen02g036190, Sopen02g036250, Sopen02g036270, Sopen02g036280, Sopen02g036610, Sopen02g036630, Sopen02g036730, Sopen02g036990, Sopen02g037010, Sopen02g037040, Sopen02g037050, Sopen02g037080, Sopen02g037140, Sopen02g037260, Sopen02g037330,
Sopen02g037350, Sopen02g037360, Sopen02g037380, Sopen02g037490, Sopen02g037560, Sopen02g037610, Sopen02g037620, Sopen02g037680, Sopen02g037690, Sopen02g037730, Sopen02g037760, Sopen02g037780, Sopen02g037890, Sopen02g037920, Sopen02g038000, Sopen02g038040, Sopen02g038060, Sopen02g038100, Sopen02g038140, Sopen02g038170, Sopen02g038190, Sopen02g038200, Sopen02g038240, Sopen02g038260, Sopen02g038310,
Sopen02g038320, Sopen02g038350, Sopen02g038400, Sopen02g038560, Sopen02g038620, Sopen02g038640, Sopen02g038650, Sopen02g038680, Sopen02g038740, Sopen02g038770, Sopen02g038810, Sopen02g038830, Sopen02g038880, Sopen02g038910, Sopen02g038920, Sopen02g038950, Sopen02g038980, Sopen02g038990, Sopen02g039000, Sopen02g039040, Sopen02g039120, Sopen02g039190, Sopen02g039200, Sopen02g039210, Sopen02g039220,
Sopen03g001020, Sopen03g001040, Sopen03g001050, Sopen03g001110, Sopen03g001160, Sopen03g001340, Sopen03g001370, Sopen03g001420, Sopen03g001430, Sopen03g001440, Sopen03g001570, Sopen03g001580, Sopen03g001620, Sopen03g001910, Sopen03g001970, Sopen03g001980, Sopen03g002010, Sopen03g002050, Sopen03g002150, Sopen03g002170, Sopen03g002280, Sopen03g002320, Sopen03g002350, Sopen03g002370, Sopen03g002530,
Sopen03g002590, Sopen03g002620, Sopen03g002670, Sopen03g002690, Sopen03g002770, Sopen03g002780, Sopen03g002790, Sopen03g002820, Sopen03g002920, Sopen03g002970, Sopen03g002980, Sopen03g003030, Sopen03g003040, Sopen03g003060, Sopen03g003130, Sopen03g003140, Sopen03g003220, Sopen03g003230, Sopen03g003240, Sopen03g003260, Sopen03g003310, Sopen03g003440, Sopen03g003480, Sopen03g003510, Sopen03g003540
